Ubiquinone and other terpenoid-quinone biosynthesis - Corynebacterium faecale
KEGG pathway cfac00130
Organism: Corynebacterium faecale (Prokaryotes > Bacteria > Actinomycetota > Corynebacterium)
Derived from the reference map by orthology, which does not show that the pathway is active here.
Class: Metabolism > Metabolism of cofactors and vitamins

Ubiquinone (UQ), also called coenzyme Q, and plastoquinone (PQ) are electron carriers in oxidative phosphorylation and photosynthesis, respectively. The quinoid nucleus of ubiquinone is derived from the shikimate pathway; 4-hydroxybenzoate is directly formed from chorismate in bacteria, while it can be formed from either chorismate or tyrosine in yeast. The following biosynthesis of terpenoid moiety involves reactions of prenylation, decarboxylation, and three hydroxylations alternating with three methylations. The order of these reactions are somewhat different between bacteria and yeast. Phylloquinone (vitamin K1), menaquinone (vitamin K2), and tocopherol (vitamin E) are fat-soluble vitamins. Phylloquinone is a compound present in all photosynthetic plants serving as a cofactor for photosystem I-mediated electron transport. Menaquinone is an obligatory component of the electron-transfer pathway in bacteria.

[Menaquinone biosynthesis, chorismate (+ polyprenyl-PP) => menaquinol (module M00116, partly present)]
Step 1: Chorismate <=> Isochorismate (R01717, EC 5.4.4.2). Catalysed by isochorismate synthase: dhbC (CFAEC_06200).
Step 2: Isochorismate => 2-Succinyl-5-enolpyruvyl-6-hydroxy-3-cyclohexene-1-carboxylate. Isochorismate + 2-Oxoglutarate <=> 2-Succinyl-5-enolpyruvyl-6-hydroxy-3-cyclohexene-1-carboxylate + CO2 (R08165, EC 2.2.1.9). Catalysed by 2-succinyl-5-enolpyruvyl-6-hydroxy-3-cyclohexene-1-carboxylate synthase: menD (CFAEC_01955).
Step 3: 2-Succinyl-5-enolpyruvyl-6-hydroxy-3-cyclohexene-1-carboxylate => (1R,6R)-6-Hydroxy-2-succinylcyclohexa-2,4-diene-1-carboxylate. Reaction R08166. No gene is listed for this step.
Step 4: (1R,6R)-6-Hydroxy-2-succinylcyclohexa-2,4-diene-1-carboxylate => 2-Succinylbenzoate. 2-Succinylbenzoate + H2O <=> (1R,6R)-6-Hydroxy-2-succinylcyclohexa-2,4-diene-1-carboxylate (R04031, EC 4.2.1.113). Catalysed by o-succinylbenzoate synthase: catB1 (CFAEC_01950).
Step 5: 2-Succinylbenzoate => 2-Succinylbenzoyl-CoA. ATP + 2-Succinylbenzoate + CoA <=> AMP + Diphosphate + 2-Succinylbenzoyl-CoA (R04030, EC 6.2.1.26). Catalysed by o-succinylbenzoate---CoA ligase: menE (CFAEC_01920).
Step 6: 2-Succinylbenzoyl-CoA <=> 1,4-Dihydroxy-2-naphthoyl-CoA. 2-Succinylbenzoyl-CoA <=> 1,4-Dihydroxy-2-naphthoyl-CoA + H2O (R07263, EC 4.1.3.36). Catalysed by naphthoate synthase: menB (CFAEC_01940).
Step 7: 1,4-Dihydroxy-2-naphthoyl-CoA => 1,4-Dihydroxy-2-naphthoate. Reaction R07262. No gene is listed for this step.
Step 8: 1,4-Dihydroxy-2-naphthoate + all-trans-Polyprenyl diphosphate => Demethylmenaquinol. all-trans-Polyprenyl diphosphate + 1,4-Dihydroxy-2-naphthoate <=> Demethylmenaquinol + Diphosphate + CO2 (R10757, EC 2.5.1.74). Catalysed by 1,4-dihydroxy-2-naphthoate polyprenyltransferase: menA (CFAEC_01910).
Step 9: Demethylmenaquinol => Menaquinol. Demethylmenaquinol + S-Adenosyl-L-methionine <=> Menaquinol + S-Adenosyl-L-homocysteine (R09736, EC 2.1.1.163). Catalysed by demethylmenaquinone methyltransferase / 2-methoxy-6-polyprenyl-1,4-benzoquinol methylase: ubiE1 (CFAEC_01970).

[Further reactions]
  2-Methoxy-6-all-trans-polyprenyl-1,4-benzoquinol => 5-Methoxy-2-methyl-3-(all-trans-polyprenyl)benzene-1,4-diol. S-Adenosyl-L-methionine + 2-Methoxy-6-all-trans-polyprenyl-1,4-benzoquinol <=> S-Adenosyl-L-homocysteine + 5-Methoxy-2-methyl-3-(all-trans-polyprenyl)benzene-1,4-diol (R09737, EC 2.1.1.201). Catalysed by demethylmenaquinone methyltransferase / 2-methoxy-6-polyprenyl-1,4-benzoquinol methylase: ubiE1.
  2-Polyprenyl-6-methoxy-1,4-benzoquinone + S-Adenosyl-L-methionine <=> 2-Polyprenyl-3-methyl-6-methoxy-1,4-benzoquinone + S-Adenosyl-L-homocysteine (R08774). Catalysed by demethylmenaquinone methyltransferase / 2-methoxy-6-polyprenyl-1,4-benzoquinol methylase: ubiE1.

[Compounds on the reference map, across all species]
L-Tyrosine; 4-Hydroxybenzoate; p-Coumaroyl-CoA; Chorismate; Geranyl diphosphate; Geranylgeranyl diphosphate; Ubiquinol; Ubiquinone; trans-Cinnamate; Homogentisate; 4-Coumarate; Menaquinone; Isochorismate; 3-(4-Hydroxyphenyl)pyruvate; Phylloquinone; alpha-Tocopherol; gamma-Tocopherol; 2-Succinylbenzoate; 4-Hydroxybenzoyl-CoA; 2-Succinylbenzoyl-CoA; Phylloquinol; 1,4-Dihydroxy-2-naphthoate; (R)-3-(4-Hydroxyphenyl)lactate; 4-(beta-D-Glucosyloxy)benzoate; all-trans-Nonaprenyl diphosphate; Phytyl diphosphate; 2-Polyprenylphenol; (1R,6R)-6-Hydroxy-2-succinylcyclohexa-2,4-diene-1-carboxylate; Menaquinol; all-trans-Polyprenyl diphosphate; 4-Hydroxy-3-polyprenylbenzoate; Vitamin K1 epoxide; Spirodilactone; Geranylhydroquinone; 2-Phytyl-1,4-naphthoquinone; delta-Tocopherol; beta-Tocopherol; alpha-Tocotrienol; beta-Tocotrienol; gamma-Tocotrienol; delta-Tocotrienol; 1,4-Dihydroxy-2-naphthoyl-CoA; 2-Methyl-6-phytylquinol; 2,3-Dimethyl-5-phytylquinol; 2-Succinyl-5-enolpyruvyl-6-hydroxy-3-cyclohexene-1-carboxylate; Plastoquinol-9; Futalosine; Dehypoxanthine futalosine; Cyclic dehypoxanthine futalosine; 1,4-Dihydroxy-6-naphthoate; Shikonin; 2-Polyprenyl-6-hydroxyphenol; 2-Polyprenyl-6-methoxyphenol; 3,4-Dihydroxy-5-polyprenylbenzoate; 3-Methoxy-4-hydroxy-5-polyprenylbenzoate; 2-Polyprenyl-3-methyl-6-methoxy-1,4-benzoquinone; 2-Polyprenyl-3-methyl-5-hydroxy-6-methoxy-1,4-benzoquinone; 2-Methyl-6-solanyl-1,4-benzoquinol; Geranyl-hydroxybenzoate; 3''-Hydroxy-geranylhydroquinone; Deoxyshikonin; Dihydroechinofuran; Dihydroshikonofuran; Demethylmenaquinol; 2-Methoxy-6-all-trans-polyprenyl-1,4-benzoquinol; 5-Methoxy-2-methyl-3-(all-trans-polyprenyl)benzene-1,4-diol; 2,3-Epoxymenaquinone; 6-Geranylgeranyl-2-methylbenzene-1,4-diol; 6-Geranylgeranyl-2,3-dimethylbenzene-1,4-diol; 3-[(1-Carboxyvinyl)oxy]benzoate; 6-Amino-6-deoxyfutalosine; Demethylphylloquinol; 3-Demethylubiquinol; 2-Carboxy-1,4-naphthoquinone

[Related pathways]
  Oxidative phosphorylation; Phenylalanine, tyrosine and tryptophan biosynthesis; Terpenoid backbone biosynthesis
